Organism: Eutrema salsugineum
Source: EsalsugineumCyc enzyme list, placed on PMN pathways by enzyme name (computationally predicted pathway/genome database)

Reactions in order:
1. trans-zeatin riboside + H2O + FAD + H+ => adenosine + 3-methyl-4-trans-hydroxy-2-butenal + FADH2 (EC 1.5.99)
   no enzyme is linked to this step in the database
2. cis-zeatin + H2O + FAD + H+ => 3-methyl-4-cis-hydroxy-2-butenal + adenine + FADH2 (EC 1.5.99)
   no enzyme is linked to this step in the database
3. trans-zeatin + H2O + FAD + H+ => adenine + 3-methyl-4-trans-hydroxy-2-butenal + FADH2 (EC 1.5.99)
   enzyme: trans-zeatin:FAD oxidoreductase, encoded by THHALV10024918M.G, THHALV10013271M.G, THHALV10023158M.G
4. isopentenyl adenosine + H2O + FAD + H+ => adenosine + 3-methylbut-2-enal + FADH2 (EC 1.5.99)
   no enzyme is linked to this step in the database
5. N6-dimethylallyladenine + FAD + H2O + H+ => 3-methylbut-2-enal + adenine + FADH2 (EC 1.5.99)
   enzyme: isopentenyladenine:FAD oxidoreductase, encoded by THHALV10024918M.G, THHALV10013271M.G, THHALV10023158M.G, THHALV10016470M.G

Genes (4): THHALV10024918M.G, THHALV10013271M.G, THHALV10023158M.G, THHALV10016470M.G

The pathway described above is: cytokinins degradation

Identifier: PWY-2841
Synonyms: Cytokinins oxidation
Pathway class: Cytokinin Degradation; Metabolic Clusters
Evidence in the reference record: author statement, experimental
References: PMID 11154345, 12721786

Summary (from the reference record of this pathway):
Cytokinins, which are N6-substituted purine derivatives, are a class of plant hormones that plays important physiological roles in plants, from promotion of cell division, to release of lateral buds from apical dominance or delay of senescence. Cytokinin homeostasis is regulated by the rate of biosynthesis, import, conjugation (mainly in the form of glycosides) and degradation. Cytokinins are irreversibly degraded by cytokinin oxidases which catalyse cleavage of the N6-isopentenyl-side chain resulting in formation of adenine-type compounds. Cytokinins isopentenyladenine, zeatins and their ribosides are cleaved in a single enzymatic step by oxidative side chain cleavage. This activity has been recorded in many plants and is thought to plant a key role in controlling cytokinin levels in plants.
